Menaquinone biosynthesis in Legionella israelensis

Class: Quinol/quinone metabolism. Proteins placed by automatic annotation (unreviewed entries).

Sub-pathway: menaquinol from 1,4-dihydroxy-2-naphthoate
Step 2 of 2: demethylmenaquinone methyltransferase (EC 2.1.1.163); 2-methoxy-6-polyprenyl-1,4-benzoquinol methylase (EC 2.1.1.201). Genes: ubiE (Lisr_0608, A0A0W0WGT7)
  a 2-demethylmenaquinol + S-adenosyl-L-methionine = a menaquinol + S-adenosyl-L-homocysteine + H(+) [RHEA:42640]
  a 2-methoxy-6-(all-trans-polyprenyl)benzene-1,4-diol + S-adenosyl-L-methionine = a 5-methoxy-2-methyl-3-(all-trans-polyprenyl)benzene-1,4-diol + S-adenosyl-L-homocysteine + H(+) [RHEA:28286]
